# Amino sugar and nucleotide sugar metabolism - Chryseobacterium balustinum
KEGG pathway cbp00520
Organism: Chryseobacterium balustinum (Prokaryotes > Bacteria > Bacteroidota > Chryseobacterium)
Derived from the reference map by orthology, which does not show that the pathway is active here.
Only part of this genome's gene assignments is listed here.
Class: Metabolism > Glycan biosynthesis and metabolism

GDP-Man biosynthesis, Fru-6P => GDP-Man (module M01000, complete in this genome):
1. D-Fructose 6-phosphate <=> D-Mannose 6-phosphate. D-Mannose 6-phosphate <=> D-Fructose 6-phosphate (R00772, EC 5.3.1.8). Catalysed by mannose-6-phosphate isomerase: EB354_21980.
2. D-Mannose 6-phosphate <=> D-Mannose 1-phosphate (R01818, EC 5.4.2.8). Catalysed by phosphomannomutase: glmM (EB354_20310).
3. D-Mannose 1-phosphate <=> GDP-mannose. GTP + D-Mannose 1-phosphate <=> Diphosphate + GDP-mannose (R00885, EC 2.7.7.13). Catalysed by mannose-1-phosphate guanylyltransferase: EB354_19850.

UDP-GlcA/GalA biosynthesis, UDP-Glc => UDP-GlcA => UDP-GalA (module M00999, complete in this genome):
1. UDP-glucose => UDP-glucuronate. UDP-glucose + H2O + 2 NAD+ <=> UDP-glucuronate + 2 NADH + 2 H+ (R00286, EC 1.1.1.22). Catalysed by UDPglucose 6-dehydrogenase: EB354_18355.
2. UDP-glucuronate <=> UDP-D-galacturonate (R01385, EC 5.1.3.6). Catalysed by UDP-glucuronate 4-epimerase: EB354_20600.

UDP-MurNAc biosynthesis, Fru-6P => UDP-MurNAc (module M00995, partly present):
1. D-Fructose 6-phosphate => D-Glucosamine 6-phosphate. L-Glutamine + D-Fructose 6-phosphate <=> L-Glutamate + D-Glucosamine 6-phosphate (R00768, EC 2.6.1.16). Catalysed by glutamine---fructose-6-phosphate transaminase (isomerizing): glmS (EB354_15715).
2. D-Glucosamine 6-phosphate <=> alpha-D-Glucosamine 1-phosphate. Reaction R02060.
3. alpha-D-Glucosamine 1-phosphate => N-Acetyl-alpha-D-glucosamine 1-phosphate. Reaction R05332.
4. N-Acetyl-alpha-D-glucosamine 1-phosphate => UDP-N-acetyl-alpha-D-glucosamine. Reaction R00416.
5. UDP-N-acetyl-alpha-D-glucosamine => UDP-N-acetyl-3-(1-carboxyvinyl)-D-glucosamine. Phosphoenolpyruvate + UDP-N-acetyl-alpha-D-glucosamine <=> UDP-N-acetyl-3-(1-carboxyvinyl)-D-glucosamine + Orthophosphate (R00660, EC 2.5.1.7). Catalysed by UDP-N-acetylglucosamine 1-carboxyvinyltransferase: murA (EB354_01165).
6. UDP-N-acetyl-3-(1-carboxyvinyl)-D-glucosamine => UDP-N-acetylmuramate. UDP-N-acetylmuramate + NAD+ <=> UDP-N-acetyl-3-(1-carboxyvinyl)-D-glucosamine + NADH + H+ (R03191, EC 1.3.1.98). Catalysed by UDP-N-acetylmuramate dehydrogenase: EB354_01115. Alternatively: UDP-N-acetylmuramate + NADP+ <=> UDP-N-acetyl-3-(1-carboxyvinyl)-D-glucosamine + NADPH + H+ (R03192, EC 1.3.1.98). Catalysed by UDP-N-acetylmuramate dehydrogenase: EB354_01115.

UDP-MurNAc biosynthesis, anhMurNAc => UDP-MurNAc (module M00996, partly present):
1. 1,6-Anhydro-N-acetyl-beta-muramate => N-Acetylmuramic acid 6-phosphate. ATP + 1,6-Anhydro-N-acetyl-beta-muramate + H2O <=> ADP + N-Acetylmuramic acid 6-phosphate (R12755, EC 2.7.1.170). Catalysed by anhydro-N-acetylmuramic acid kinase: EB354_14640.
2. N-Acetylmuramic acid 6-phosphate => N-Acetylmuramate. Reaction R11785.
3. N-Acetylmuramate => N-Acetylmuramic acid alpha-1-phosphate. N-Acetylmuramate + ATP <=> N-Acetylmuramic acid alpha-1-phosphate + ADP (R11024, EC 2.7.1.221). Catalysed by N-acetylmuramate 1-kinase: EB354_18645.
4. N-Acetylmuramic acid alpha-1-phosphate => UDP-N-acetylmuramate. N-Acetylmuramic acid alpha-1-phosphate + UTP <=> UDP-N-acetylmuramate + Diphosphate (R11025, EC 2.7.7.99). Catalysed by N-acetyl-alpha-D-muramate 1-phosphate uridylyltransferase: EB354_18635.

UDP-Glc biosynthesis, Glc => UDP-Glc (module M00549, partly present):
1. alpha-D-Glucose => alpha-D-Glucose 6-phosphate. ATP + alpha-D-Glucose <=> ADP + alpha-D-Glucose 6-phosphate (R01786, EC 2.7.1.2). Catalysed by glucokinase: EB354_13740; glucokinase: EB354_20565.
2. alpha-D-Glucose 6-phosphate <=> D-Glucose 1-phosphate. D-Glucose 1-phosphate <=> alpha-D-Glucose 6-phosphate (R00959, EC 5.4.2.2). Catalysed by phosphoglucomutase: EB354_07410.
3. D-Glucose 1-phosphate <=> UDP-glucose. Reaction R00289.

Further reactions:
* UDP-glucose <=> UDP-alpha-D-galactose (R00291, EC 5.1.3.2). Catalysed by UDP-glucose 4-epimerase: galE (EB354_09900).
* UDP-N-acetyl-alpha-D-glucosamine <=> UDP-N-acetyl-D-galactosamine (R00418, EC 5.1.3.7). Catalysed by UDP-N-acetylglucosamine/UDP-N-acetyl-alpha-D-glucosaminouronate 4-epimerase: EB354_02605.
* UDP-N-acetyl-alpha-D-glucosamine <=> UDP-N-acetyl-D-mannosamine (R00420, EC 5.1.3.14). Catalysed by UDP-N-acetylglucosamine 2-epimerase (non-hydrolysing): EB354_18445.
* Chitin => N-Acetyl-D-glucosamine. Chitin + H2O <=> N-Acetyl-D-glucosamine + Chitin (R01206, EC 3.2.1.14). Catalysed by chitinase: EB354_01130.
* N-Acetyl-D-glucosamine => N-Acetyl-alpha-D-glucosamine 1-phosphate. N-Acetyl-D-glucosamine + ATP <=> N-Acetyl-alpha-D-glucosamine 1-phosphate + ADP (R08968, EC 2.7.1.162, 2.7.1.-). Catalysed by N-acetylmuramate 1-kinase: EB354_18645.
* Chitin => Chitobiose. Chitin + H2O <=> Chitobiose + Chitin (R02334, EC 3.2.1.14). Catalysed by chitinase: EB354_01130.
* Chitobiose => N-Acetyl-D-glucosamine. Chitobiose + H2O <=> 2 N-Acetyl-D-glucosamine (R00022, EC 3.2.1.52). Catalysed by beta-N-acetylhexosaminidase: EB354_17585; hexosaminidase: EB354_12765.
* alpha-D-Glucose 6-phosphate <=> beta-D-Fructose 6-phosphate (R02740, EC 5.3.1.9). Catalysed by glucose-6-phosphate isomerase: EB354_20975.
* alpha-D-Glucose 6-phosphate <=> D-Fructose 6-phosphate (R13199, EC 5.3.1.9). Catalysed by glucose-6-phosphate isomerase: EB354_20975.
* D-Glucose 1-phosphate <=> ADP-glucose. ATP + D-Glucose 1-phosphate <=> Diphosphate + ADP-glucose (R00948, EC 2.7.7.27). Catalysed by glucose-1-phosphate adenylyltransferase: EB354_06515.
* D-Glucose 1-phosphate => dTDP-glucose. dTTP + D-Glucose 1-phosphate <=> Diphosphate + dTDP-glucose (R02328, EC 2.7.7.24). Catalysed by glucose-1-phosphate thymidylyltransferase: EB354_17545, rfbA (EB354_18365).
* D-Fructose => D-Fructose 6-phosphate. ATP + D-Fructose <=> ADP + D-Fructose 6-phosphate (R00760, EC 2.7.1.4). Catalysed by fructokinase: EB354_09480.

Modules complete in this genome:
* UDP-GlcA/GalA biosynthesis, UDP-Glc => UDP-GlcA => UDP-GalA (M00999)
* GDP-Man biosynthesis, Fru-6P => GDP-Man (M01000)
